Organism: Sphingobacterium corticibacterium. Proteins placed by automatic annotation (unreviewed entries).

Sub-pathway: S-adenosyl-L-methionine from L-methionine
Step 1 of 1: methionine adenosyltransferase (EC 2.5.1.6). Genes: metK (EWE74_16055, A0A4Q6XQW5)
  L-methionine + ATP + H2O = S-adenosyl-L-methionine + phosphate + diphosphate [RHEA:21080]

Pathway: S-adenosyl-L-methionine biosynthesis (amino-acid biosynthesis) in Sphingobacterium corticibacterium.
